Organism: Zea mays CML277
Source: MaizeGDB_E2P2_CML277 E2P2 pathway table (computationally predicted pathway/genome database)

Reaction steps:
1. S-methyl-5-thio-α-D-ribose 1-phosphate => 5-(methylsulfanyl)-ribulose 1-phosphate (EC 5.3.1.23)
   enzyme: S-methyl-5-thioribose-1-phosphate isomerase, encoded by Zm00024ab171310
2. 5-(methylsulfanyl)-ribulose 1-phosphate => 5-(methylsulfanyl)-2,3-dioxopentyl 1-phosphate + H2O (EC 4.2.1.109)
   enzyme: methylthioribulose 1-phosphate dehydratase, encoded by Zm00024ab129160, Zm00024ab172620
3. 5-(methylsulfanyl)-2,3-dioxopentyl 1-phosphate => H+ + 2-hydroxy-5-(methylsulfanyl)-3-oxopent-1-enyl 1-phosphate (EC 5.3.2.5)
   no enzyme is linked to this step in the database
4. 2-hydroxy-5-(methylsulfanyl)-3-oxopent-1-enyl 1-phosphate + H2O => 1,2-dihydroxy-5-(methylsulfanyl)pent-1-en-3-one + phosphate (EC 3.1.3.87)
   no enzyme is linked to this step in the database
5. 1,2-dihydroxy-5-(methylsulfanyl)pent-1-en-3-one + dioxygen => H+ + 4-(methylsulfanyl)-2-oxobutanoate + formate (EC 1.13.11.54)
   enzyme: acireductone dioxygenase (Fe(2+)-requiring), encoded by Zm00024ab004930, Zm00024ab038480, Zm00024ab048540, Zm00024ab134740, Zm00024ab135580, Zm00024ab239140, Zm00024ab307960, Zm00024ab392580, Zm00024ab430280
6. 2-oxoglutaramate + L-methionine <=> L-glutamine + 4-(methylsulfanyl)-2-oxobutanoate (EC 2.6.1)
   no enzyme is linked to this step in the database
7. 2-oxoglutaramate + H2O => 2-oxoglutarate + ammonium (EC 3.5.1.3, 3.5.1.111)
   enzyme: omega-amidase, encoded by Zm00024ab006160

Genes (13): Zm00024ab171310, Zm00024ab129160, Zm00024ab172620, Zm00024ab004930, Zm00024ab038480, Zm00024ab048540, Zm00024ab134740, Zm00024ab135580, Zm00024ab239140, Zm00024ab307960, Zm00024ab392580, Zm00024ab430280, Zm00024ab006160

This is the pathway S-methyl-5-thio-α-D-ribose 1-phosphate degradation I

Identifier: PWY-4361
Pathway class: S-methyl-5-thio-α-D-ribose 1-phosphate Degradation
Part of: L-methionine salvage cycle II (plants)
Linked pathways: S-methyl-5-thio-α-D-ribose 1-phosphate -> S-methyl-5'-thioadenosine degradation II; L-methionine -> S-adenosyl-L-methionine biosynthesis

Summary (from the reference record of this pathway):
General Background Polyamines, organic molecules with multiple amino groups, are critical for proper regulation of the cell cycle, and are synthesized in large amounts in rapidly growing cells. During polyamine synthesis L-methionine is consumed through the utilization of S-adenosyl-L-methionine (SAM), in a reaction that releases S-methyl-5'-thioadenosine (MTA) (see the pathway spermidine biosynthesis I for an example). MTA is a strong inhibitor of polyamine biosynthesis and transmethylation reactions, and its concentration is tightly regulated. This control is achieved through the methionine salvage I (bacteria and plants) pathway, where MTA is recycled through a series of reactions that convert its 5-methylthio-D-ribose moiety to L-methionine. About This Pathway The methionine salvage pathway is found in a wide variety of organisms, including bacteria, protozoa, plants and mammals. It has been partially characterized for a number of organisms, including rat [PMID 7852397, 7068632, 7007366], plants, yeast [PMID 3906034], bacteria and protozal parasites [PMID 8585735, 11443076]. The best characterized pathway is from the Gram-negative bacterium Klebsiella pneumoniae [PMID 8694776, 11371200, 9880484, 7852397, 8227039]. However, the initial steps of the methionine salvage pathway, between S-methyl-5'-thioadenosine (MTA) and 5-methylthioribulose-1-phosphate (MTRP), are different between microorganisms (such as the bacteria Klebsiella pneumoniae [PMID 8694776] and Bacillus subtilis [PMID 12022921]), protozoa (such as Giardia intestinalis and Plasmodium falciparum [PMID 2854458]) and mammalian cells. This pathway shows the methionine salvage pathway utilized by most bacteria. In all cases, MTRP is subsequently recycled to L-methionine by the same route. This metabolic differences in the first step of the pathway are being exploited for developing new drugs targeted against pathogenic microorganisms that utilize the MTA nucleosidase-MTR kinase pathway [PMID 2854458, 2153115, 1929327]. MTRP is coverted to 5-(methylthio)-2,3-dioxopentyl phosphate by the extraction of a water molecule, and the later is converted to 1,2-dihydroxy-5-(methylthio)pent-1-en-3-one by the enzyme 2,3-diketo-5-methylthiopentyl-1-phosphate enolase, which at least in some strains, such as Bacillus subtilis, is a member of the RubisCO protein family [PMID 17352497]. 1,2-dihydroxy-5-(methylthio)pent-1-en-3-one can be oxidized to 2-oxo-4-methylthiobutanoate (KMTB) non-enzymatically in the presence of air [PMID 7852397]. However, in the cell this reaction is catalyzed by the enzyme acireductone dioxygenase [Ni(II)-requiring] [PMID 11371200, 9880484]. It is yet unknown whether the non-enzymatic reaction occurs in vivo [PMID 7852397]. 1,2-dihydroxy-5-(methylthio)pent-1-en-3-one can also be oxidized to formate and 3-S-methylmercaptopropionate, which is a shunt of the methionine salvage pathway (see methylthiopropionate biosynthesis) [PMID 11371200, 9880484, 7852397]. Interestingly, the two reactions are catalyzed by enzymes that share a common polypeptide sequence and differ only in the metal ion present. The Fe-ARD enzyme catalyzes the conversion to 2-oxo-4-methylthiobutanoate, while the Ni-ARD enzyme produces 3-S-methylmercaptopropionate [PMID 12022880]. The purpose of this off-pathway reaction is yet unknown; it may, however, provide a mechanism for regulating L-methionine levels in vivo [PMID 11371200]. This Pathway in Plants: In plants, this methionine recycling pathway is known as the MTA or Yang Cycle. While studying the production of ethylene in apple fruit tissue, Baur and Yang noted that, although methionine was in quantities sufficient for the production of ethylene only for a few hours, ethylene was being produced for months. Since no volatile sulfur was detected, it was postulated that it was recycled to replenish the methionine pool. It was later shown that the methylthio group of MTA was recycled to methionine via 5'-methylthioribose (MTR) and 5'-methylthioribose-1-phosphate (MTR-1-P). It was initially thought that this methylthio group was transferred to a four carbon acceptor molecule such as homoserine to regenerate methionine. Later studies however showed that in plants, like in yeast cells, rat liver and bacterial extracts, the ribose moiety of MTA was also incorporated into the 2-aminobutyrate moiety of methionine. In animals, MTA is also recycled to methionine but not through the production of MTR. Instead, MTA is phosphorolytically cleaved by MTA phosphorylase (EC 2.4.2.28) to yield MTR-1-P. Although the participation of α-keto-γ-methylthiobutyric acid (KMB) as an intermediate in the Yang Cycle has been demonstrated in avocado extracts, little is known of the exact nature of the intermediates involved in the rest of the cycle. Key Notes on the plant Enzymes: Few enzymes have been characterized in plants for this pathway, and even fewer have been characterized with nucleic and/or protein sequences. The section of the pathway from SAM to MTR is fairly well characterized with enzymes purified from several species: methionine-adenosyltransferases (SAM), ACC synthases, MTA nucleosidases and MTR kinases. The latter part of the pathway, leading to the formation of KMB, has proven elusive. The conversion of KMB to methionine appears to occur rapidly as KMB does not seem to accumulate in plants. Recently, an enzyme from rice catalyzing the Fe2+-acireductone dioxygenase step (EC 1.13.11.54) has been isolated. This enzyme appears to have a preference for Fe2+ rather than Ni2+ suggesting the enzyme might be involved mostly in the methionine salvage I (bacteria and plants) rather than the shunt pathway producing the cytotoxic compound 3-S-methylthiopropionate (methylthiopropionate biosynthesis) [PMID 16297065]. Review: [PMID 19946895]
